# Cholesterol metabolism - Alexandromys fortis (reed vole)
KEGG pathway mfot04979
Organism: Alexandromys fortis (reed vole) (Eukaryotes > Animals > Mammals > Rodents)
Genes are placed on KEGG's reference pathway by orthology. The organism may not use every step.
Class: Organismal Systems > Digestive system

Interactions and regulation (reference wiring, genes placed by orthology)
- Key: -> activation, -| inhibition, => induced expression, =| repressed expression, --- binding, -+- dissociation, ..> indirect effect, -/- lost interaction, ... state change.
- Apoc2 -> Lpl
- Abca1 --- Apoa1
- Apoa1 -> Lcat
- Apoc1 -> Lcat
- Apoh -> Lpl
- Angptl8 -> Angptl3/Angptl4
- Angptl3/Angptl4 -| Lpl
- Apoa1 --- Abca1
- Apoc1 -| Cetp
- Apob --- Sort1; Ldlr
- Pcsk9 -| Ldlr (binding/association)
- Ldlrap1 --- Ldlr
- Apoe --- Lrp1/Lrp2
- Lrpap1 -| Lrp1/Lrp2
- Mylip ubiquitinates Ldlr
- Npc1 --- Osbpl5
- Vdac1 group (Vdac1, Vdac2, Vdac3, 126509080 [VDAC2]) --- Tspo
- Tspo --- Vdac1 group
- Vdac1 group --- Star
- Sort1 --- Apob

Genes
- Cyp27a1 (126492940): sterol 26-hydroxylase, mitochondrial [K00488; EC 1.14.15.15]
- Cyp7a1 (126515871): cytochrome P450 7A1 [K00489; EC 1.14.14.23]
- Soat2 (126493601): sterol O-acyltransferase 2 isoform X1 [K00637; EC 2.3.1.26]
- Soat1 (126497348): sterol O-acyltransferase 1 [K00637; EC 2.3.1.26]
- Lcat (126502623): phosphatidylcholine-sterol acyltransferase [K00650; EC 2.3.1.43]
- Lipa (126511215): lysosomal acid lipase/cholesteryl ester hydrolase [K01052; EC 3.1.1.13]
- Lpl (126491343): lipoprotein lipase [K01059; EC 3.1.1.34]
- Apoe (126490982): apolipoprotein E [K04524]
- Lrp1 (126514796): prolow-density lipoprotein receptor-related protein 1 [K04550]
- Abca1 (126515248): ATP-binding cassette, subfamily A (ABC1), member 1 [K05641]
- Abcb11 (126488442): ATP-binding cassette, subfamily B (MDR/TAP), member 11 [K05664]
- Abcg5 (126504101): ATP-binding cassette, subfamily G (WHITE), member 5 (sterolin 1) [K05683]
- Abcg8 (126504079): ATP-binding cassette, subfamily G (WHITE), member 8 (sterolin 2) [K05684]
- Tspo (126493893): translocator protein [K05770]
- Vdac1 (126510981): voltage-dependent anion channel protein 1 [K05862]
- Vapa (126508299): vesicle-associated membrane protein-associated protein A isoform X1 [K06096]
- Lrp2 (126489035): LOW QUALITY PROTEIN: low-density lipoprotein receptor-related protein 2 [K06233]
- Cd36 (126500132): platelet glycoprotein 4 [K06259]
- Apoa1 (126510050): apolipoprotein A-I [K08757]
- Apoa2 (126502206): apolipoprotein A-II [K08758]
- Apoc3 (126510052): apolipoprotein C-III [K08759]
- Apoa4 (126510059): apolipoprotein A-IV [K08760]
- Pltp (126506888): phospholipid transfer protein [K08761]
- Angptl4 (126494051): angiopoietin-like 4 [K08767]
- Mylip (126502821): E3 ubiquitin-protein ligase MYLIP [K10637; EC 2.3.2.27]
- Vapb (126508014): vesicle-associated membrane protein-associated protein B\/C isoform X1 [K10707]
- Npc1 (126512792): NPC intracellular cholesterol transporter 1 isoform X1 [K12385]
- Sort1 (126487893): sortilin isoform X1 [K12388]
- Ldlr (126490519): low-density lipoprotein receptor [K12473]
- Ldlrap1 (126508078): low density lipoprotein receptor adapter protein 1 isoform X1 [K12474]
- Pcsk9 (126497881): proprotein convertase subtilisin/kexin type 9 [K13050; EC 3.4.21.-]
- Npc2 (126515138): NPC intracellular cholesterol transporter 2 [K13443]
- Scarb1 (126504190): scavenger receptor class B member 1 isoform X1 [K13885]
- Nceh1 (126501402): neutral cholesterol ester hydrolase 1 [K14349; EC 3.1.1.-]
- Apob (126501342): apolipoprotein B [K14462]
- Vdac2 (126491346): voltage-dependent anion channel protein 2 [K15040]
- 126509080: voltage-dependent anion channel protein 2 [K15040]
- Vdac3 (126504450): voltage-dependent anion channel protein 3 [K15041]
- Cetp (126502754): cholesteryl ester transfer protein [K16835]
- Star (126504443): steroidogenic acute regulatory protein, mitochondrial [K16931]
- Apoh (126514994): beta-2-glycoprotein 1 [K17305]
- Osbpl5 (126498274): oxysterol-binding protein-related protein 5 [K20464]
- Lipc (126490442): hepatic triacylglycerol lipase isoform X1 [K22283; EC 3.1.1.3]
- Lipg (126507315): endothelial lipase [K22284; EC 3.1.1.3]
- Apoc1 (126490955): apolipoprotein C-I [K22286]
- Apoc2 (126490954): apolipoprotein C-II [K22287]
- Angptl3 (126498039): angiopoietin-like 3 [K22288]
- Angptl8 (126490572): angiopoietin-like 8 [K22289]
- Lrpap1 (126500762): alpha-2-macroglobulin receptor-associated protein [K22290]
